EMBL GEMs Sinorhizobium meliloti 1021: Pyrimidine catabolism
Organism: Sinorhizobium meliloti 1021
3 reactions and 3 genes.
The model file names no subsystems; reactions are grouped by the subsystem or pathway that their identifiers have in BiGG, VMH, KEGG or MetaCyc, so a group may be only a fragment of its pathway.

reaction | equation | compartment | EC | gene rule | PMID
Dihydropyrimidinase (5,6-dihydrouracil) | 5,6-dihydrouracil + H2O -> H+ + N-Carbamoyl-beta-alanine | cytosol | 3.5.2.2 | NP_384167.1 | -
B-ureidopropionase | 2 H+ + H2O + N-Carbamoyl-beta-alanine -> Beta-Alanine + CO2 + Ammonium | cytosol | 3.5.1.6 | NP_386559.1 | -
Dihydrouracil dehydrogenase (NADP) | 5,6-dihydrouracil + NADP+ <-> H+ + NADPH + Uracil | cytosol | 1.3.1.2 | NP_386554.1 | -

Genes: NP_384167.1, NP_386554.1, NP_386559.1